L-methionine biosynthesis via salvage pathway in Acinonyx jubatus

Class: Amino-acid biosynthesis. Proteins placed by automatic annotation (unreviewed entries).

Sub-pathway: S-methyl-5-thio-alpha-D-ribose 1-phosphate from S-methyl-5'-thioadenosine (phosphorylase route)
Step 1 of 1: S-methyl-5'-thioadenosine phosphorylase (EC 2.4.2.28). Genes: MTAP (A0A6J1XR69)
  S-methyl-5'-thioadenosine + phosphate = 5-(methylsulfanyl)-alpha-D-ribose 1-phosphate + adenine [RHEA:11852]

Sub-pathway: L-methionine from S-methyl-5-thio-alpha-D-ribose 1-phosphate
Step 1 of 6: S-methyl-5-thioribose-1-phosphate isomerase (EC 5.3.1.23). Genes: MRI1 (A0A6J1YNG9)
  5-(methylsulfanyl)-alpha-D-ribose 1-phosphate = 5-(methylsulfanyl)-D-ribulose 1-phosphate [RHEA:19989]
Step 2 of 6: methylthioribulose 1-phosphate dehydratase (EC 4.2.1.109). Genes: APIP (A0A6J2AJZ6)
  5-(methylsulfanyl)-D-ribulose 1-phosphate = 5-methylsulfanyl-2,3-dioxopentyl phosphate + H2O [RHEA:15549]
Step 3 of 6: acireductone synthase (EC 3.1.3.77). Genes: ENOPH1 (A0A6I9ZPC5)
  5-methylsulfanyl-2,3-dioxopentyl phosphate + H2O = 1,2-dihydroxy-5-(methylsulfanyl)pent-1-en-3-one + phosphate [RHEA:21700]
Step 5 of 6: acireductone dioxygenase (Fe(2+)-requiring) (EC 1.13.11.54); acireductone dioxygenase (Ni(2+)-requiring) (EC 1.13.11.53). Genes: ADI1 (A0A6J2AWC4)
  1,2-dihydroxy-5-(methylsulfanyl)pent-1-en-3-one + O2 = 4-methylsulfanyl-2-oxobutanoate + formate + 2 H(+) [RHEA:24504]
  1,2-dihydroxy-5-(methylsulfanyl)pent-1-en-3-one + O2 = 3-(methylsulfanyl)propanoate + CO + formate + 2 H(+) [RHEA:14161]
